L-arabinose degradation via L-arabinitol in Exophiala aquamarina CBS 119918

Class: Carbohydrate degradation. Proteins placed by automatic annotation (unreviewed entries).

Sub-pathway: D-xylulose 5-phosphate from L-arabinose (fungal route)
Step 4 of 5: D-xylulose reductase (EC 1.1.1.9). Genes: A1O9_06905 (A0A072PMH1)
  xylitol + NAD(+) = D-xylulose + NADH + H(+) [RHEA:20433]
